Pyrimidine salvage in Pelagovum pacificum SM1903

Genome GCF_016134045.1 (Alphaproteobacteria); 8 of 11 orthologous groups present.

- Cdd, Cytidine deaminase (COG0295; EC 3.5.4.5): I8N54_RS01670 (WP_140194244.1, 130 aa), I8N54_RS06445 (WP_140193345.1, 304 aa)
- SsnA, Cytosine deaminase (COG0402; EC 3.5.4.1): I8N54_RS06450 (WP_140193344.1, 447 aa), I8N54_RS06505 (WP_140193333.1, 443 aa), I8N54_RS07240 (WP_140193202.1, 430 aa), I8N54_RS07260 (WP_140193198.1, 445 aa), I8N54_RS15385 (WP_140196079.1, 454 aa)
- Upp, Uracil phosphoribosyltransferase (COG0035; EC 2.4.2.9): I8N54_RS01690 (WP_140194240.1, 213 aa)
- DeoA, Thymidine phosphorylase (COG0213; EC 2.4.2.4): I8N54_RS01675 (WP_140194243.1, 434 aa)
- NrdA, Ribonucleotide reductase alpha subunit (COG0209; EC 1.17.4.1): I8N54_RS08170 (WP_140193034.1, 1221 aa), I8N54_RS15065 (WP_140195959.1, 762 aa)
- Tdk, Thymidine kinase (COG1435; EC 2.7.1.21): I8N54_RS04045 (WP_140193797.1, 192 aa)
- Udp, Uridine phosphorylase (COG2820; EC 2.4.2.3): I8N54_RS13255 (WP_140197314.1, 304 aa)
- URH1, Pyrimidine-specific ribonucleoside hydrolase (COG1957; EC 3.2.2.8): I8N54_RS06455 (WP_140193343.1, 327 aa), I8N54_RS07485 (WP_140193156.1, 312 aa), I8N54_RS13195 (WP_140197302.1, 315 aa)
Not found in this genome: PyrR (COG2065), Udk (COG0572), NrdB (COG0208)
